RNA biosynthesis > transcriptional regulation > GRF-GIF transcription factor complex
Asparagus officinalis, MapMan bin assignment (PLAZA 5.0)

Identifier: 15.5.50
Parent bin: RNA biosynthesis > transcriptional regulation
Child terms with annotated genes: RNA biosynthesis > transcriptional regulation > GRF-GIF transcription factor complex > component GRF (10); RNA biosynthesis > transcriptional regulation > GRF-GIF transcription factor complex > cofactor component GIF (5)

RNA biosynthesis > transcriptional regulation > GRF-GIF transcription factor complex > component GRF (10):
evm.TU.AsparagusV1_04.624.V1.1, evm.TU.AsparagusV1_08.103.V1.1, evm.TU.AsparagusV1_03.1207.V1.1, evm.TU.AsparagusV1_04.1009.V1.1, evm.TU.AsparagusV1_06.437.V1.1, evm.TU.AsparagusV1_04.1098.V1.1, evm.TU.AsparagusV1_10.58.V1.1, evm.TU.AsparagusV1_03.2325.V1.1, evm.TU.AsparagusV1_02.1744.V1.1, evm.TU.AsparagusV1_03.776.V1.1

RNA biosynthesis > transcriptional regulation > GRF-GIF transcription factor complex > cofactor component GIF (5):
evm.TU.AsparagusV1_03.1398.V1.1, evm.TU.AsparagusV1_08.872.V1.1, evm.TU.AsparagusV1_06.1956.V1.1, evm.TU.AsparagusV1_07.3675.V1.1, evm.TU.AsparagusV1_01.2154.V1.1
